EMBL GEMs Buchnera aphidicola str APS Acyrthosiphon pisum: Pyruvate metabolism
Organism: Buchnera aphidicola str APS Acyrthosiphon pisum
3 reactions and 2 genes.
The model file names no subsystems; reactions are grouped by the subsystem or pathway that their identifiers have in BiGG, VMH, KEGG or MetaCyc, so a group may be only a fragment of its pathway.

reaction | equation | compartment | EC | gene rule | PMID
Acetate kinase | Acetate + ATP <=> Acetyl phosphate + ADP | cytosol | 2.7.2.15 | NP_240006.1 | -
Phosphotransacetylase | Acetyl-CoA + Phosphate <=> Acetyl phosphate + CoA | cytosol | 2.3.1.8 | NP_240007.1 | -
Acetaldehyde dehydrogenase | Acetyl-CoA + 2 H+ + 2 NADH => CoA + Ethanol + 2 NAD+ | cytosol | - | - | -

Genes: NP_240006.1, NP_240007.1